Organism: Staphylococcus massiliensis S46. Proteins placed by automatic annotation (unreviewed entries).

Sub-pathway: UDP-N-acetyl-alpha-D-glucosamine from N-acetyl-alpha-D-glucosamine 1-phosphate
Step 1 of 1: UDP-N-acetylglucosamine diphosphorylase (EC 2.7.7.23); glucosamine-1-phosphate N-acetyltransferase (EC 2.3.1.157). Genes: glmU (C273_09969, K9AXA2)
  N-acetyl-alpha-D-glucosamine 1-phosphate + UTP + H(+) = UDP-N-acetyl-alpha-D-glucosamine + diphosphate [RHEA:13509]
  alpha-D-glucosamine 1-phosphate + acetyl-CoA = N-acetyl-alpha-D-glucosamine 1-phosphate + CoA + H(+) [RHEA:13725]

Pathway: UDP-N-acetyl-alpha-D-glucosamine biosynthesis (nucleotide-sugar biosynthesis) in Staphylococcus massiliensis S46.
